AMP biosynthesis via salvage pathway in Mobilicoccus pelagius NBRC 104925

Class: Purine metabolism. Proteins placed by automatic annotation (unreviewed entries).

Sub-pathway: AMP from ADP
Step 1 of 1: adenylate kinase (EC 2.7.4.3). Genes: adk (MOPEL_098_00460, H5UTX1)
  AMP + ATP = 2 ADP [RHEA:12973]

Sub-pathway: AMP from adenine
Step 1 of 1: adenine phosphoribosyltransferase (EC 2.4.2.7). Genes: apt (MOPEL_021_00490, H5UPF4)
  AMP + diphosphate = 5-phospho-alpha-D-ribose 1-diphosphate + adenine [RHEA:16609]
